Organism: Bombilactobacillus mellis. Proteins placed by automatic annotation (unreviewed entries).

Sub-pathway: L-proline from L-glutamate 5-semialdehyde
Step 1 of 1: pyrroline-5-carboxylate reductase (EC 1.5.1.2). Genes: proC (JG29_15650, A0A0F4KQD6)
  L-proline + NADP(+) = (S)-1-pyrroline-5-carboxylate + NADPH + 2 H(+) [RHEA:14109]
  L-proline + NAD(+) = (S)-1-pyrroline-5-carboxylate + NADH + 2 H(+) [RHEA:14105]

Pathway: L-proline biosynthesis (amino-acid biosynthesis) in Bombilactobacillus mellis.
